Organism: Buceros rhinoceros silvestris. Proteins placed by automatic annotation (unreviewed entries).

Member: tRNA 4-demethylwyosine synthase (AdoMet-dependent) (EC 4.1.3.44). Genes: N320_02910 (A0A091H7M0)
  N(1)-methylguanosine(37) in tRNA(Phe) + pyruvate + S-adenosyl-L-methionine = 4-demethylwyosine(37) in tRNA(Phe) + 5'-deoxyadenosine + L-methionine + CO2 + H2O [RHEA:36347]
Member: tRNA(Phe) 7-[(3-amino-3-carboxypropyl)-4-demethylwyosine(37)-N(4)]-methyltransferase (EC 2.1.1.282). Genes: N320_10459 (A0A091H8V7)
  4-demethyl-7-[(3S)-3-amino-3-carboxypropyl]wyosine(37) in tRNA(Phe) + S-adenosyl-L-methionine = 7-[(3S)-3-amino-3-carboxypropyl]wyosine(37) in tRNA(Phe) + S-adenosyl-L-homocysteine + H(+) [RHEA:36635]
Member: tRNA(Phe) [7-(3-amino-3-carboxypropyl)wyosine(37)-O]-methyltransferase (EC 2.1.1.290); tRNA(Phe) {7-[3-amino-3-(methoxycarbonyl)propyl]wyosine(37)-N}-methoxycarbonyltransferase (EC 2.3.1.231). Genes: N320_00435 (A0A091H4U8)
  7-[(3S)-3-amino-3-carboxypropyl]wyosine(37) in tRNA(Phe) + S-adenosyl-L-methionine = 7-[(3S)-(3-amino-3-methoxycarbonyl)propyl]wyosine(37) in tRNA(Phe) + S-adenosyl-L-homocysteine [RHEA:36903]
  7-[(3S)-(3-amino-3-methoxycarbonyl)propyl]wyosine(37) in tRNA(Phe) + S-adenosyl-L-methionine + CO2 = wybutosine(37) in tRNA(Phe) + S-adenosyl-L-homocysteine + 2 H(+) [RHEA:37119]

Pathway: wybutosine-tRNA(Phe) biosynthesis (trna modification) in Buceros rhinoceros silvestris.
